L-leucine biosynthesis in Loigolactobacillus coryniformis subsp. torquens DSM 20004 = KCTC 3535

Class: Amino-acid biosynthesis. Proteins placed by automatic annotation (unreviewed entries).

Sub-pathway: L-leucine from 3-methyl-2-oxobutanoate
Step 2 of 4: 3-isopropylmalate dehydratase (EC 4.2.1.33). Genes: leuD (LC20004_01230, A0A2D1KKF8), leuC (LC20004_01225, A0A2D1KKM8)
  (2R,3S)-3-isopropylmalate = (2S)-2-isopropylmalate [RHEA:32287]
Step 3 of 4: 3-isopropylmalate dehydrogenase (EC 1.1.1.85). Genes: leuB (LC20004_01220, A0A2D1KKJ0)
  (2R,3S)-3-isopropylmalate + NAD(+) = 4-methyl-2-oxopentanoate + CO2 + NADH [RHEA:32271]
Step 4 of 4: branched-chain-amino-acid transaminase (EC 2.6.1.42). Genes: LC20004_13540 (A0A2D1KRU5)
  L-valine + 2-oxoglutarate = 3-methyl-2-oxobutanoate + L-glutamate [RHEA:24813]
  L-leucine + 2-oxoglutarate = 4-methyl-2-oxopentanoate + L-glutamate [RHEA:18321]
  L-isoleucine + 2-oxoglutarate = (S)-3-methyl-2-oxopentanoate + L-glutamate [RHEA:24801]
